One subsystem of EMBL GEMs Nocardioides alkalitolerans DSM 16699, a genome-scale metabolic model of Nocardioides alkalitolerans DSM 16699: 3 reactions and 4 genes.
The model file names no subsystems; reactions are grouped by the subsystem or pathway that their identifiers have in BiGG, VMH, KEGG or MetaCyc, so a group may be only a fragment of its pathway.

reaction | equation | compartment | EC | gene rule | PMID
R R  butanediol dehydrogenase | Nicotinamide adenine dinucleotide + R R 2 3 Butanediol <=> H+ + Nicotinamide adenine dinucleotide - reduced + R Acetoin | cytosol | 1.1.1.4 | WP_052336861.1 | -
Acetoin dehydrogenase | Nicotinamide adenine dinucleotide + R Acetoin => H+ + Nicotinamide adenine dinucleotide - reduced + Diacetyl | cytosol | 1.1.1.303 | WP_028473421.1 | -
HCO3 equilibration reaction | CO2 + H2O <=> H+ + Bicarbonate | cytosol | 4.2.1.1 | WP_028471802.1 or WP_052336854.1 (can also be spontaneous) | -

Subsystem: Butanoate metabolism